Pathway: Notch signaling pathway - Centruroides vittatus (striped bark scorpion)
KEGG pathway cvs04330
Organism: Centruroides vittatus (striped bark scorpion) (Eukaryotes > Animals > other Arthropods > Chelicerates)
Genes are placed on KEGG's reference pathway by orthology. The organism may not use every step.
Only part of this genome's gene assignments is listed here.
Class: Environmental Information Processing > Signal transduction

The Notch signaling pathway is an evolutionarily conserved, intercellular signaling mechanism essential for proper embryonic development in all metazoan organisms in the Animal kingdom. The Notch proteins (Notch1-Notch4 in vertebrates) are single-pass receptors that are activated by the Delta (or Delta-like) and Jagged/Serrate families of membrane-bound ligands. They are transported to the plasma membrane as cleaved, but otherwise intact polypeptides. Interaction with ligand leads to two additional proteolytic cleavages that liberate the Notch intracellular domain (NICD) from the plasma membrane. The NICD translocates to the nucleus, where it forms a complex with the DNA binding protein CSL, displacing a histone deacetylase (HDAc)-co-repressor (CoR) complex from CSL. Components of an activation complex, such as MAML1 and histone acetyltransferases (HATs), are recruited to the NICD-CSL complex, leading to the transcriptional activation of Notch target genes.

Interactions and regulation (reference wiring, genes placed by orthology):
* Key: -> activation, -| inhibition, => induced expression, =| repressed expression, --- binding, -+- dissociation, ..> indirect effect, -/- lost interaction, ... state change.
* Gcn5/136988538 [EP300] -> Su(H)
* Su(H) --- Bx42
* spen -| Su(H)
* the complex of HDAC1 + CtBP -| Su(H)
* the complex of HDAC1 + 136971877 [GRO] -| Su(H)
* HDAC1 -| Su(H)
* 136980228 [ATXN1]/136982902 [ATXN1] -| Su(H)

Genes:
* dsh (136986830): segment polarity protein dishevelled [K02353]
* CtBP (136974317): C-terminal binding protein [K04496; EC 1.1.1.428]
* 136971877: transducin-like enhancer protein 4 isoform X1 [K04497]
* 136988538: E1A/CREB-binding protein [K04498; EC 2.3.1.48]
* Psn (136984960): presenilin 1 [K04505; EC 3.4.23.-]
* Delta (136969613): delta [K06051]
* 136990182: delta [K06051]
* Ser (136982364): jagged-1 [K06052]
* Su(H) (136983350): recombining binding protein suppressor of hairless [K06053]
* 136974423: numb [K06057]
* numb (136977591): numb [K06057]
* 136970547: deltex [K06058; EC 2.3.2.27]
* Tace (136970687): disintegrin and metalloproteinase domain-containing protein 17 [K06059; EC 3.4.24.86]
* Gcn5 (136983444): histone acetyltransferase [K06062; EC 2.3.1.48]
* Bx42 (136978707): SNW domain-containing protein 1 [K06063]
* HDAC1 (136974389): histone deacetylase 1/2 [K06067; EC 3.5.1.98]
* pen-2 (136975942): presenilin enhancer 2 [K06170]
* Nct (136984749): nicastrin [K06171]
* aph-1 (136989486): gamma-secretase subunit APH-1 [K06172]
* 136980228: uncharacterized protein isoform X1 [K23616]
* 136982902: uncharacterized protein isoform X1 [K23616]
* spen (136990102): Msx2-interacting protein [K25100]
